MapMan bin: Coenzyme metabolism > iron-sulfur cluster assembly machinery > cytosolic CIA system > transfer phase > assembly factor (NAR1)
Species: Carpinus fangiana
Database: MapMan bin assignment (PLAZA 5.0)
Identifier: 7.11.3.2.4
Parent bin: Coenzyme metabolism > iron-sulfur cluster assembly machinery > cytosolic CIA system > transfer phase

Genes assigned to this bin (1):
- Cfa026410
